EMBL GEMs Blochmannia endosymbiont of Camponotus Colobopsis obliquus 757: Reactions with no subsystem
Organism: Blochmannia endosymbiont of Camponotus Colobopsis obliquus 757
5 reactions and 5 genes.

1. Flavodoxin reductase (NADPH) (FLDR), EC 1.19.1.1, 1.19.1.
   H+ + NADPH + Flavodoxin (oxidized) - obsolete → NADP+ + Flavodoxin (reduced) - obsolete  (cytosol)
   Genes: WP_046304923.1 and WP_046305294.1

2. Glutaredoxin reductase (GRXR), EC 1.8.4.2
   Glutaredoxin (oxidized) + 2 Reduced glutathione → Glutaredoxin (reduced) + Oxidized glutathione  (cytosol)
   Genes: WP_046304987.1 or WP_046305488.1

3. Acetohydroxy acid isomeroreductase (KARA1i), EC 1.1.1.86
   (S)-2-Acetolactate + H+ + NADPH → (R)-2,3-Dihydroxy-3-methylbutanoate + NADP+  (cytosol)
   Genes: WP_046305281.1

4. Phosphonate hydrogenase (periplasm) (PPTHpp)
   H2O + Phosphonate → H2 + Phosphate  (periplasm)

5. Biomass reaction (Growth)
   0.000215957 10-Formyltetrahydrofolate + 0.497466 L-Alanine + 0.000215957 S-Adenosyl-L-methionine + 0.286451 L-Arginine + 0.233442 L-Asparagine + 0.233442 L-Aspartate + 52.4155 ATP + 0.00504062 Calcium + 0.00504062 Chloride + 0.000557809 CoA + 9.68419e-05 Co2+ + 0.129292 CTP + 0.000686609 Cu2+ + 0.0886878 L-Cysteine + 0.0253397 DATP + 0.0261638 DCTP + 0.0261638 DGTP + 0.0253397 DTTP + 0.000215957 FAD + 0.00650293 Fe2+ + 0.00756142 Fe3+ + 0.254849 L-Glutamine + 0.254849 L-Glutamate + 0.59329 Glycine + 0.208303 GTP + 47.0666 H2O + 0.0917461 L-Histidine + 0.281354 L-Isoleucine + 0.189029 Potassium + 0.436303 L-Leucine + 0.332324 L-Lysine + 0.148832 L-Methionine + 0.00840103 Magnesium + 0.000215957 5,10-Methylenetetrahydrofolate + 0.000669178 Mn2+ + 9.68419e-05 Menaquinol 8 + 0.00177318 NAD+ + 0.000432883 NADP+ + 0.179414 L-Phenylalanine + 0.214074 L-Proline + 0.000215957 Pyridoxal 5'-phosphate + 0.000215957 Riboflavin + 0.208977 L-Serine + 0.004201 Sulfate + 0.000215957 5,6,7,8-Tetrahydrofolate + 0.000215957 Thiamine diphosphate + 0.245675 L-Threonine + 0.0550478 L-Tryptophan + 0.133541 L-Tyrosine + 0.0968419 Undecaprenyl-diphospho-N-acetylmuramoyl-(N-acetylglucosamine)-L-ala-D-glu-meso-2,6-diaminopimeloyl-D-ala-D-ala + 0.139553 UTP + 0.409798 L-Valine + 0.000330231 Zinc → 52.2462 ADP + 52.2462 H+ + 52.242 Phosphate + 0.749462 Diphosphate  (cytosol)